Organism: Trifolium pratense
Source: MapMan bin assignment (PLAZA 5.0)

Precursor exporter (2):
TPR.G1291, TPR.G17959

MapMan bin: Cell wall organisation > sporopollenin > export
Identifier: 21.8.2
Parent bin: Cell wall organisation > sporopollenin
Child terms with annotated genes: Cell wall organisation > sporopollenin > export > sporopollenin precursor exporter (2)
